tamoxifen pharmacodynamics pathway
Rattus rattus, Rat Genome Database Pathway Ontology annotations

The pathway of tamoxifen-target interaction and of the biochemical or physiological responses to drug. In breast cancer cells, tamoxifen binding antagonizes estrogen binding and the subsequent conformational changes necessary for co-activators recruitment. It may also prompt the recruitment of co-repressor. Genetic variations can cause differences in the response of the organism to the drug.

Identifier: PW:0000839
Parent terms: is a tamoxifen drug pathway
Evidence codes: ISO sequence orthology

Genes annotated directly (6):
- Esr1 (estrogen receptor 1): ISO from SMPDB; ISO PMID:19629072
- Esr2 (estrogen receptor 2): ISO PMID:19629072
- Fmo1 (flavin containing dimethylaniline monoxygenase 1): ISO from SMPDB
- Ncoa3 (nuclear receptor coactivator 3): ISO PMID:16822624
- Ncor2 (nuclear receptor corepressor 2): ISO PMID:16822624
- Phb2 (prohibitin 2): ISO PMID:16822624
